Organism: Zoysia japonica ssp. nagirizaki
Source: MapMan bin assignment (PLAZA 5.0)

NADP-dependent (2):
Zjn_sc00015.1.g02110.1.sm.mkhc, Zjn_sc00132.1.g00650.1.sm.mkhc

MapMan bin: Cellular respiration > glycolysis > cytosolic glycolysis > glyceraldehyde 3-phosphate dehydrogenase activities
Identifier: 2.1.1.4
Parent bin: Cellular respiration > glycolysis > cytosolic glycolysis
Child terms with annotated genes: Cellular respiration > glycolysis > cytosolic glycolysis > glyceraldehyde 3-phosphate dehydrogenase activities > NADP-dependent glyceraldehyde 3-phosphate dehydrogenase (2)
